Organism: Rhizobium rhizogenes K84. Proteins placed by automatic annotation (unreviewed entries).

Sub-pathway: glutaryl-CoA from L-lysine
Step 6 of 6: dihydrolipoyllysine-residue succinyltransferase (EC 2.3.1.61). Genes: sucB (Arad_4330, B9JCE9)
  N(6)-[(R)-dihydrolipoyl]-L-lysyl-[protein] + succinyl-CoA = N(6)-[(R)-S(8)-succinyldihydrolipoyl]-L-lysyl-[protein] + CoA [RHEA:15213]

Pathway: L-lysine degradation via saccharopine pathway (amino-acid degradation) in Rhizobium rhizogenes K84.
